Organism: Bacillus subtilis sub subtilis 168, genome GCF_000009045.1 (Bacilli); 3 of 27 orthologous groups of one pathway present.

- GspE, Type II secretion system/type IV pilus assembly ATPase GspE/PulE/PilB (COG2804): BSU_24730 (NP_390353.1, 356 aa)
- GspF, Type II secretion system/type IV pilus membrane platform protein GspF/PulF/PilC (COG1459): BSU_24720 (NP_390352.1, 323 aa)
- GspO, Type II secretion system/type IV prepilin peptidase GspO/PulO/PilD (COG1989): BSU_28070 (NP_390685.2, 248 aa)
Not found in this genome: EpsS (COG6003), FimT (COG4970), GspC (COG3031), GspD (COG1450), GspL (COG4972), GspM (COG3166), GspN (COG6001), GspO (COG2165), GspS (COG6002), ComE (COG4796), PulJ (COG4795), PilO (COG3167), FimV (COG3170), PilA (COG4969), PilE (COG4968), PilF (COG3063), PilJ (COG6004), PilT (COG2805), PilV (COG4967), PilW (COG4966), PilX (COG4726), PilY1 (COG3419), PilX2 (COG6006), PilY2 (COG6005)

Pathway or system: Type II secretion/Type IV pili.
